Thiamine diphosphate biosynthesis in Aquabacter spiritensis

Class: Cofactor biosynthesis. Proteins placed by automatic annotation (unreviewed entries).

Sub-pathway: thiamine phosphate from 4-amino-2-methyl-5-diphosphomethylpyrimidine and 4-methyl-5-(2-phosphoethyl)-thiazole
Step 1 of 1: thiamine phosphate synthase (EC 2.5.1.3). Genes: thiE (EDC64_102212, A0A4R3M1X9)
  2-(2-carboxy-4-methylthiazol-5-yl)ethyl phosphate + 4-amino-2-methyl-5-(diphosphooxymethyl)pyrimidine + 2 H(+) = thiamine phosphate + CO2 + diphosphate [RHEA:47848]
  2-[(2R,5Z)-2-carboxy-4-methylthiazol-5(2H)-ylidene]ethyl phosphate + 4-amino-2-methyl-5-(diphosphooxymethyl)pyrimidine + 2 H(+) = thiamine phosphate + CO2 + diphosphate [RHEA:47844]
  4-methyl-5-(2-phosphooxyethyl)-thiazole + 4-amino-2-methyl-5-(diphosphooxymethyl)pyrimidine + H(+) = thiamine phosphate + diphosphate [RHEA:22328]

Sub-pathway: thiamine diphosphate from thiamine phosphate
Step 1 of 1: thiamine-phosphate kinase (EC 2.7.4.16). Genes: thiL (EDC64_10931, A0A4R3LSY3)
  thiamine phosphate + ATP = thiamine diphosphate + ADP [RHEA:15913]

Not placed at a step:
Member: phosphomethylpyrimidine synthase (EC 4.1.99.17). Genes: thiC (EDC64_113105, A0A4R3LUW3)
  5-amino-1-(5-phospho-beta-D-ribosyl)imidazole + S-adenosyl-L-methionine = 4-amino-2-methyl-5-(phosphooxymethyl)pyrimidine + CO + 5'-deoxyadenosine + formate + L-methionine + 3 H(+) [RHEA:24840]
Member: thiazole synthase (EC 2.8.1.10). Genes: thiG (EDC64_11089, A0A4R3LTJ8)
  [ThiS sulfur-carrier protein]-C-terminal-Gly-aminoethanethioate + 2-iminoacetate + 1-deoxy-D-xylulose 5-phosphate = [ThiS sulfur-carrier protein]-C-terminal Gly-Gly + 2-[(2R,5Z)-2-carboxy-4-methylthiazol-5(2H)-ylidene]ethyl phosphate + 2 H2O + H(+) [RHEA:26297]
Other members. Genes: EDC64_106123 (A0A4R3LVS0), EDC64_11091 (A0A4V2UXF5)
